MapMan bin: 26 > 8 > 4 > 2
Species: Solanum tuberosum
Database: MapMan bin assignment (Mercator4 v7, UniTato)
Identifier: 26.8.4.2
Parent bin: 26 > 8 > 4
Child terms with annotated genes: 26 > 8 > 4 > 2 > 1 (1); 26 > 8 > 4 > 2 > 2 (1)

26 > 8 > 4 > 2 > 1 (1):
Soltu.DM.09G018820

26 > 8 > 4 > 2 > 2 (1):
Soltu.DM.04G011490
